L-isoleucine biosynthesis in Planktothrix serta PCC 8927

Class: Amino-acid biosynthesis. Proteins placed by automatic annotation (unreviewed entries).

Sub-pathway: 2-oxobutanoate from L-threonine
Step 1 of 1: threonine ammonia-lyase (EC 4.3.1.19). Genes: ilvA (PL8927_590022, A0A7Z9BLN0)
  L-threonine = 2-oxobutanoate + NH4(+) [RHEA:22108]

Sub-pathway: 2-oxobutanoate from pyruvate
Step 1 of 3: (R)-citramalate synthase (EC 2.3.3.21). Genes: PL8927_830269 (A0A7Z9E3U5)
  pyruvate + acetyl-CoA + H2O = (3R)-citramalate + CoA + H(+) [RHEA:19045]

Sub-pathway: L-isoleucine from 2-oxobutanoate
Step 1 of 4: acetolactate synthase (EC 2.2.1.6). Genes: ilvH (PL8927_140031, A0A7Z9BJ12), ilvB (PL8927_50139, A0A7Z9BK01), ilvY (PL8927_830268, A0A7Z9BZJ3)
  2 pyruvate + H(+) = (2S)-2-acetolactate + CO2 [RHEA:25249]
Step 2 of 4: ketol-acid reductoisomerase (NADP(+)) (EC 1.1.1.86); ketol-acid reductoisomerase [NAD(P)(+)] (EC 1.1.1.383). Genes: ilvC (PL8927_480042, A0A7Z9BM80)
  (2R)-2,3-dihydroxy-3-methylbutanoate + NADP(+) = (2S)-2-acetolactate + NADPH + H(+) [RHEA:22068]
  (2R,3R)-2,3-dihydroxy-3-methylpentanoate + NADP(+) = (S)-2-ethyl-2-hydroxy-3-oxobutanoate + NADPH + H(+) [RHEA:13493]
Step 3 of 4: dihydroxy-acid dehydratase (EC 4.2.1.9). Genes: ilvD (PL8927_760078, A0A7Z9E2P8)
  (2R,3R)-2,3-dihydroxy-3-methylpentanoate = (S)-3-methyl-2-oxopentanoate + H2O [RHEA:27694]
  (2R)-2,3-dihydroxy-3-methylbutanoate = 3-methyl-2-oxobutanoate + H2O [RHEA:24809]
Step 4 of 4: branched-chain-amino-acid transaminase (EC 2.6.1.42). Genes: ilvE (PL8927_830150, A0A7Z9C3Q7)
  L-isoleucine + 2-oxoglutarate = (S)-3-methyl-2-oxopentanoate + L-glutamate [RHEA:24801]
  L-valine + 2-oxoglutarate = 3-methyl-2-oxobutanoate + L-glutamate [RHEA:24813]
  L-leucine + 2-oxoglutarate = 4-methyl-2-oxopentanoate + L-glutamate [RHEA:18321]
